S-adenosyl-L-methionine biosynthesis in Paenibacillus phyllosphaerae

Class: Amino-acid biosynthesis. Proteins placed by automatic annotation (unreviewed entries).

Sub-pathway: S-adenosyl-L-methionine from L-methionine
Step 1 of 1: methionine adenosyltransferase (EC 2.5.1.6). Genes: metK (FHS18_002579, A0A7W5AXG5)
  L-methionine + ATP + H2O = S-adenosyl-L-methionine + phosphate + diphosphate [RHEA:21080]
